L-leucine biosynthesis in Dyadobacter psychrotolerans

Class: Amino-acid biosynthesis. Proteins placed by automatic annotation (unreviewed entries).

Sub-pathway: L-leucine from 3-methyl-2-oxobutanoate
Step 2 of 4: 3-isopropylmalate dehydratase (EC 4.2.1.33). Genes: leuC (E0F88_18355, A0A4R5DNZ7), leuD (E0F88_18360, A0A4R5DPA3)
  (2R,3S)-3-isopropylmalate = (2S)-2-isopropylmalate [RHEA:32287]
Step 3 of 4: 3-isopropylmalate dehydrogenase (EC 1.1.1.85). Genes: leuB (E0F88_18370, A0A4R5DSL1)
  (2R,3S)-3-isopropylmalate + NAD(+) = 4-methyl-2-oxopentanoate + CO2 + NADH [RHEA:32271]
Step 4 of 4: branched-chain-amino-acid transaminase (EC 2.6.1.42). Genes: E0F88_23460 (A0A4R5DM98)
  L-valine + 2-oxoglutarate = 3-methyl-2-oxobutanoate + L-glutamate [RHEA:24813]
  L-leucine + 2-oxoglutarate = 4-methyl-2-oxopentanoate + L-glutamate [RHEA:18321]
  L-isoleucine + 2-oxoglutarate = (S)-3-methyl-2-oxopentanoate + L-glutamate [RHEA:24801]
